Organism: Marinobacterium lutimaris. Proteins placed by automatic annotation (unreviewed entries).

Sub-pathway: ppGpp from GDP
Step 1 of 1: guanosine-3',5'-bis(diphosphate) 3'-diphosphatase (EC 3.1.7.2). Genes: SAMN05444390_104373 (A0A1H6D091)
  guanosine 3',5'-bis(diphosphate) + H2O = GDP + diphosphate + H(+) [RHEA:14253]

Pathway: ppGpp biosynthesis (purine metabolism) in Marinobacterium lutimaris.
